TCA cycle in Aequorivita sublithincola DSM 14238
Subsystem of EMBL GEMs Aequorivita sublithincola DSM 14238, a genome-scale metabolic model of Aequorivita sublithincola DSM 14238. It holds 3 reactions and 4 genes.
The model file names no subsystems; reactions are grouped by the subsystem or pathway that their identifiers have in BiGG, VMH, KEGG or MetaCyc, so a group may be only a fragment of its pathway.

1. Pyruvate carboxylase (PC), EC 6.4.1.1
   ATP + Bicarbonate + Pyruvate => ADP + H+ + Oxaloacetate + Phosphate  (cytosol)
   Genes: WP_014781728.1

2. Pyruvate dehydrogenase (dihydrolipoamide dehydrogenase) reversible (PDHcr), EC 1.8.1.4
   NAD+ + Dihydrolipoamide => H+ + NADH + Lipoamide  (cytosol)
   Genes: WP_014783323.1 or WP_014783740.1

3. Oxoglutarate dehydrogenase (lipoamide) (AKGDa), EC 1.2.4.2
   2-Oxoglutarate + H+ + Lipoamide <=> CO2 + S Succinyldihydrolipoamide  (cytosol)
   Genes: WP_014782185.1